One subsystem of EMBL GEMs Myxococcus stipitatus DSM 14675, a genome-scale metabolic model of Myxococcus stipitatus DSM 14675: 7 reactions and 9 genes.
The model file names no subsystems; reactions are grouped by the subsystem or pathway that their identifiers have in BiGG, VMH, KEGG or MetaCyc, so a group may be only a fragment of its pathway.

reaction | equation | compartment | EC | gene rule | PMID
Glutaminase | L-Glutamine + H2O -> L-Glutamate + Ammonium | periplasm | 6.3.5.5 | WP_015349843.1 | -
Glutamine synthetase | ATP + L-Glutamate + Ammonium -> ADP + L-Glutamine + H+ + Phosphate | cytosol | 6.3.1.2 | WP_015346537.1 | -
Glutaminase | L-Glutamine + H2O -> L-Glutamate + Ammonium | cytosol | 6.3.5.5 | WP_015349125.1 or WP_015349843.1 or WP_015351052.1 | -
Glutamate Decarboxylase | L-Glutamate + H+ -> 4-Aminobutanoate + CO2 | cytosol | 4.1.1.15 | WP_015347367.1 | -
Glutamate dehydrogenase  NAD | L-Glutamate + H2O + NAD+ -> 2-Oxoglutarate + H+ + NADH + Ammonium | cytosol | 1.4.1.4 | WP_015350383.1 or WP_015352014.1 | -
Glutamate dehydrogenase (NADP) | L-Glutamate + H2O + NADP+ <-> 2-Oxoglutarate + H+ + NADPH + Ammonium | cytosol | 1.4.1.4 | WP_015350383.1 | -
Glutamate synthase (NADPH) | 2-Oxoglutarate + L-Glutamine + H+ + NADPH -> 2 L-Glutamate + NADP+ | cytosol | 1.4.1.13 | WP_015349534.1 and WP_015349535.1 | -

Subsystem: Glutamate metabolism